Organism: Thermovenabulum gondwanense. Proteins placed by automatic annotation (unreviewed entries).

Sub-pathway: IMP from hypoxanthine
Step 1 of 1: hypoxanthine phosphoribosyltransferase (EC 2.4.2.8). Genes: hpt (ATZ99_00250, A0A162N4D7)
  IMP + diphosphate = hypoxanthine + 5-phospho-alpha-D-ribose 1-diphosphate [RHEA:17973]
  GMP + diphosphate = guanine + 5-phospho-alpha-D-ribose 1-diphosphate [RHEA:25424]

Pathway: IMP biosynthesis via salvage pathway (purine metabolism) in Thermovenabulum gondwanense.
